FAD biosynthesis in Jeotgalibaca arthritidis

Class: Cofactor biosynthesis. Proteins placed by automatic annotation (unreviewed entries).

Sub-pathway: FAD from FMN
Step 1 of 1: FAD synthase (EC 2.7.7.2); riboflavin kinase (EC 2.7.1.26). Genes: ribF (G7057_10575, A0A6G7KC90)
  FMN + ATP + H(+) = FAD + diphosphate [RHEA:17237]
  riboflavin + ATP = FMN + ADP + H(+) [RHEA:14357]
